One subsystem of EMBL GEMs Myxococcus stipitatus DSM 14675, a genome-scale metabolic model of Myxococcus stipitatus DSM 14675: 11 reactions and 14 genes.
The model file names no subsystems; reactions are grouped by the subsystem or pathway that their identifiers have in BiGG, VMH, KEGG or MetaCyc, so a group may be only a fragment of its pathway.

1. Acetyl-CoA synthetase, EC 6.2.1.1
   Acetate + ATP + CoA → Acetyl-CoA + AMP + Diphosphate  (cytosol)
   Genes: WP_015348538.1 or WP_015351995.1

2. Succinyl-CoA:acetate CoA transferase, EC 2.8.3.18
   Acetate + Succinyl-CoA ⇌ Acetyl-CoA + Succinate  (cytosol)
   Genes: WP_015348216.1

3. Aldose reductase (acetol)
   Acetol + H+ + NADPH → (S)-Propane-1,2-diol + NADP+  (cytosol)

4. Lactate racemase, EC 5.1.2.1
   L-Lactate ⇌ D-Lactate  (cytosol)
   Genes: WP_015347250.1

5. D-lactate dehydrogenase, EC 1.1.1.28
   D-Lactate + NAD+ ⇌ H+ + NADH + Pyruvate  (cytosol)
   Genes: WP_015353302.1

6. Pyruvate flavodoxin oxidoreductase, EC 1.2.7.-, 1.2.7.1
   CoA + H+ + Pyruvate + Flavodoxin (oxidized) - obsolete → Acetyl-CoA + CO2 + Flavodoxin (reduced) - obsolete  (cytosol)
   Genes: WP_015353357.1 and WP_044282589.1

7. Pyruvate decarboxylase, EC 4.1.1.1
   H+ + Pyruvate → Acetaldehyde + CO2  (cytosol)
   Genes: WP_015346242.1

8. Alcohol dehydrogenase  reverse rxn  acetaldehyde   ethanol, EC 1.1.1.71
   Acetaldehyde + H+ + NADH → Ethanol + NAD+  (cytosol)
   Genes: WP_015351747.1 or WP_044282710.1

9. Alcohol dehydrogenase (ethanol), EC 1.1.1.71
   Ethanol + NAD+ ⇌ Acetaldehyde + H+ + NADH  (cytosol)
   Genes: WP_015348922.1 or WP_015349311.1 or WP_015351747.1 or WP_044282710.1

10. D-Lactaldehyde NAD+ oxidoreductase (glutathione-formylating)
   Reduced glutathione + D-Lactaldehyde + NAD+ ⇌ H+ + (R)-S-Lactoylglutathione + NADH  (cytosol)
   Genes: WP_015349311.1

11. Sodium transport out via ABC system, EC 3.6.3.15, 3.6.3.7
   ATP [cytosol] + H2O [cytosol] + Sodium [cytosol] → ADP [cytosol] + H+ [cytosol] + Phosphate [cytosol] + Sodium [extracellular space]
   Genes: WP_015352949.1 and WP_015352950.1

Subsystem: Pyruvate metabolism